D-erythroascorbate biosynthesis in Metarhizium rileyi

Class: Cofactor biosynthesis. Proteins placed by automatic annotation (unreviewed entries).

Sub-pathway: dehydro-D-arabinono-1,4-lactone from D-arabinose
Step 2 of 2: D-arabinono-1,4-lactone oxidase (EC 1.1.3.37). Genes: NOR_02674 (A0A162JP69)
  D-arabinono-1,4-lactone + O2 = dehydro-D-arabinono-1,4-lactone + H2O2 + H(+) [RHEA:23756]
